Organism: Daucus carota
Source: MapMan bin assignment (PLAZA 5.0)

Genes assigned to this bin (1):
- DCAR_011423

MapMan bin: Vesicle trafficking > post-Golgi trafficking > vesicle tethering > RAB-GTPase guanyl-nucleotide exchange > RAB-H1 GTPase nucleotide exchange factor (LOT)
Identifier: 22.3.4.3.1
Parent bin: Vesicle trafficking > post-Golgi trafficking > vesicle tethering > RAB-GTPase guanyl-nucleotide exchange
